Glycoside Hydrolase family GH5_57
=================================

CAZy family.
Mechanism: Retaining e
Clan: GH-A
3D Structure Status: ( β / α ) 8 barrel
Catalytic Nucleophile/Base: Glu (experimental)
Catalytic Proton Donor: Glu (experimental)
Note: Once known as cellulase family A; many members have been assigned to subfamilies as described by Aspeborg et al. (2012) BMC Evol Biol. 12(1):186 (PMID: 22992189).

Activities (name, then the residues and bonds around the reacting bond, then the reactant):
EC 3.2.1.78: mannan endo-b-1,4-mannosidase bDManp 1,4 bDManp 1,4 bDManp 1,4 bDManp H2O
Characterized enzymes:
endo-β-1,4-mannanase (CapGH5_57), EC 3.2.1.78 - Bacteroidales bacterium; GenBank MCF0172482.1; UniProt A0A9X9ZA85; PDB 8D89